L-isoleucine biosynthesis in Lipomyces starkeyi NRRL Y-11557

Class: Amino-acid biosynthesis. Proteins placed by automatic annotation (unreviewed entries).

Sub-pathway: 2-oxobutanoate from L-threonine
Step 1 of 1: threonine ammonia-lyase (EC 4.3.1.19). Genes: LIPSTDRAFT_6430 (A0A1E3PWG5)
  L-threonine = 2-oxobutanoate + NH4(+) [RHEA:22108]

Sub-pathway: L-isoleucine from 2-oxobutanoate
Step 1 of 4: acetolactate synthase (EC 2.2.1.6). Genes: LIPSTDRAFT_115 (A0A1E3QGF7)
  2 pyruvate + H(+) = (2S)-2-acetolactate + CO2 [RHEA:25249]
Step 2 of 4: ketol-acid reductoisomerase (NADP(+)) (EC 1.1.1.86); ketol-acid reductoisomerase [NAD(P)(+)] (EC 1.1.1.383). Genes: LIPSTDRAFT_2348 (A0A1E3Q9K7)
  (2R)-2,3-dihydroxy-3-methylbutanoate + NADP(+) = (2S)-2-acetolactate + NADPH + H(+) [RHEA:22068]
  (2R,3R)-2,3-dihydroxy-3-methylpentanoate + NADP(+) = (S)-2-ethyl-2-hydroxy-3-oxobutanoate + NADPH + H(+) [RHEA:13493]
Step 3 of 4: dihydroxy-acid dehydratase (EC 4.2.1.9). Genes: LIPSTDRAFT_6444 (A0A1E3PWS9)
  (2R,3R)-2,3-dihydroxy-3-methylpentanoate = (S)-3-methyl-2-oxopentanoate + H2O [RHEA:27694]
  (2R)-2,3-dihydroxy-3-methylbutanoate = 3-methyl-2-oxobutanoate + H2O [RHEA:24809]

Not placed at a step:
Other members. Genes: LIPSTDRAFT_4467 (A0A1E3Q3E4)
